# Phytohormones > signalling peptides > CRP (cysteine-rich-peptide) category > EPF/EPFL family > ER peptide receptor

Organism: Arabidopsis thaliana
Source: MapMan bin assignment (Mercator4 X4, Ensembl Plants 39)

Genes assigned to this bin (2):
- ERL1 (ERECTA-like 1)
- ERL2 (ERECTA-like 2)

Identifier: 11.10.2.3.2
Parent bin: Phytohormones > signalling peptides > CRP (cysteine-rich-peptide) category > EPF/EPFL family
